MapMan bin: Protein modification > phosphorylation > TKL protein kinase superfamily > protein kinase (LRR-XIV)
Species: Secale cereale
Database: MapMan bin assignment (PLAZA 5.0)
Identifier: 18.4.1.14
Parent bin: Protein modification > phosphorylation > TKL protein kinase superfamily

Genes assigned to this bin (3):
- GWHGASIY008334
- GWHGASIY018463
- GWHGASIY028528
